EMBL GEMs Virgibacillus proomii V P: Sulfur metabolism
Organism: Virgibacillus proomii V P
3 reactions and 1 gene.
The model file names no subsystems; reactions are grouped by the subsystem or pathway that their identifiers have in BiGG, VMH, KEGG or MetaCyc, so a group may be only a fragment of its pathway.

1. FMNH2 dependent monooxygenase (FDMOtau)
   Reduced FMN + O2 + Taurine -> Aminoacetaldehyde + FMN + H+ + H2O + Sulfite  (cytosol)

2. Aminoacetaldehyde oxidation (ALDD31)
   Aminoacetaldehyde + H2O + Nicotinamide adenine dinucleotide -> Glycine + 2 H+ + Nicotinamide adenine dinucleotide - reduced  (cytosol)
   Genes: WP_077319971.1

3. Sulfite reductase (NADPH2) (SULRi), EC 1.8.1.2
   5 H+ + 3 Nicotinamide adenine dinucleotide phosphate - reduced + Sulfite -> 3 H2O + Hydrogen sulfide + 3 Nicotinamide adenine dinucleotide phosphate  (cytosol)